Organism: Trifolium pratense
Source: MapMan bin assignment (PLAZA 5.0)

Genes assigned to this bin (1):
- TPR.G23658

MapMan bin: Protein homeostasis > ubiquitin-proteasome system > ubiquitin-fold protein deconjugation > RUB deconjugation > COP9 signalosome complex > component CSN2
Identifier: 19.2.3.3.1.2
Parent bin: Protein homeostasis > ubiquitin-proteasome system > ubiquitin-fold protein deconjugation > RUB deconjugation > COP9 signalosome complex
